Tetrahydrobiopterin biosynthesis in Umbelopsis isabellina

Class: Cofactor biosynthesis. Proteins placed by automatic annotation (unreviewed entries).

Other members. Genes: INT43_005112 (A0A8H7U9T7)
